L-phenylalanine biosynthesis in Rhizophagus irregularis DAOM 197198w

Class: Amino-acid biosynthesis. Proteins placed by automatic annotation (unreviewed entries).

Sub-pathway: phenylpyruvate from prephenate
Step 1 of 1: prephenate dehydratase (EC 4.2.1.51); chorismate mutase (EC 5.4.99.5). Genes: RirG_253870 (A0A015I5K5)
  prephenate + H(+) = 3-phenylpyruvate + CO2 + H2O [RHEA:21648]
  chorismate = prephenate [RHEA:13897]
